galactose metabolic pathway
Canis lupus familiaris, Rat Genome Database Pathway Ontology annotations

Those metabolic reactions involved in the synthesis, utilization and/or degradation of galactose - an aldohexose epimeric with glucose at the 4 carbon. Galactose is a component of lactose and other oligosaccharides, cerebrosides and gangliosides, and of various glycolipids and glycoproteins.

Identifier: PW:0000042
Parent terms: is a carbohydrate metabolic pathway
Child terms with annotated genes: altered galactose metabolic pathway (1)
Evidence codes: ISO sequence orthology

Genes annotated directly: ISO from SMPDB (14):
LCT, B4GALT1, GCK, AKR1B1, HK1, UGP2, GALK1, G6PC1, GALT, GALE, GLA, GLB1, GAA, PGM1
